Peptide metabolism in Bacteroides ovatus ERR2221136
Subsystem of AGORA2 Bacteroides ovatus ERR2221136, a genome-scale metabolic model of Bacteroides ovatus ERR2221136, version 2.01. It holds 18 reactions and 4 genes.

reaction | equation | compartment | EC | gene rule | PMID
ALAASP1c: Hydrolysis of L-alanyl-L-aspartate | L-alanyl-L-aspartate + H2O ⇌ L-alanine + L-aspartate | cytosol | 3.4.11.23 | (ERR2221136.contigs.RAST.CDS.1121 or ERR2221136.contigs.RAST.CDS.1795) or (ERR2221136.contigs.RAST.CDS.2905 or ERR2221136.contigs.RAST.CDS.3604) | -
ALAGLN1c: Hydrolysis of L-alanyl-L-glutamine | L-alanyl-L-glutamine + H2O ⇌ L-alanine + L-glutamine | cytosol | 3.4.11.23 | (ERR2221136.contigs.RAST.CDS.1121 or ERR2221136.contigs.RAST.CDS.1795) or (ERR2221136.contigs.RAST.CDS.3604 or ERR2221136.contigs.RAST.CDS.2905) | -
ALAGLU1c: Hydrolysis of L-alanyl-L-glutamate | L-alanyl-L-glutamate + H2O ⇌ L-alanine + L-glutamate | cytosol | 3.4.11.23 | (ERR2221136.contigs.RAST.CDS.1121 or ERR2221136.contigs.RAST.CDS.1795) or (ERR2221136.contigs.RAST.CDS.2905 or ERR2221136.contigs.RAST.CDS.3604) | -
ALAGLY1c: Hydrolysis of L-alanylglycine | L-alanylglycine + H2O ⇌ L-alanine + Glycine | cytosol | 3.4.11.23 | (ERR2221136.contigs.RAST.CDS.1121 or ERR2221136.contigs.RAST.CDS.1795) or (ERR2221136.contigs.RAST.CDS.3604 or ERR2221136.contigs.RAST.CDS.2905) | -
ALAHIS1c: Hydrolysis of L-alanyl-L-histidine | L-alanyl-L-histidine + H2O ⇌ L-alanine + L-histidine | cytosol | 3.4.11.23 | (ERR2221136.contigs.RAST.CDS.1121 or ERR2221136.contigs.RAST.CDS.1795) or (ERR2221136.contigs.RAST.CDS.2905 or ERR2221136.contigs.RAST.CDS.3604) | -
ALALEU1c: Hydrolysis of L-alanyl-L-leucine | L-alanyl-L-leucine + H2O ⇌ L-alanine + L-leucine | cytosol | 3.4.11.23 | (ERR2221136.contigs.RAST.CDS.1121 or ERR2221136.contigs.RAST.CDS.1795) or (ERR2221136.contigs.RAST.CDS.2905 or ERR2221136.contigs.RAST.CDS.3604) | -
ALATHR1c: Hydrolysis of L-alanyl-L-threonine | L-alanyl-L-threonine + H2O ⇌ L-alanine + L-threonine | cytosol | 3.4.11.23 | (ERR2221136.contigs.RAST.CDS.1795 or ERR2221136.contigs.RAST.CDS.1121) or (ERR2221136.contigs.RAST.CDS.2905 or ERR2221136.contigs.RAST.CDS.3604) | -
METALA1c: Hydrolysis of L-methionyl-L-alanine | H2O + L-methionyl-L-alanine ⇌ L-alanine + L-methionine | cytosol | 3.4.11.23 | (ERR2221136.contigs.RAST.CDS.1121 or ERR2221136.contigs.RAST.CDS.1795) or (ERR2221136.contigs.RAST.CDS.2905 or ERR2221136.contigs.RAST.CDS.3604) | -
GLYMET1c: Hydrolysis of Glycyl-L-methionine | Glycyl-L-methionine + H2O ⇌ Glycine + L-methionine | cytosol | 3.4.11.23 | (ERR2221136.contigs.RAST.CDS.1795 or ERR2221136.contigs.RAST.CDS.1121) or (ERR2221136.contigs.RAST.CDS.3604 or ERR2221136.contigs.RAST.CDS.2905) | -
GLYASN1c: Hydrolysis of Glycyl-L-asparagine | Glycyl-L-asparagine + H2O ⇌ L-asparagine + Glycine | cytosol | 3.4.11.23 | (ERR2221136.contigs.RAST.CDS.1795 or ERR2221136.contigs.RAST.CDS.1121) or (ERR2221136.contigs.RAST.CDS.2905 or ERR2221136.contigs.RAST.CDS.3604) | -
GLYASP1c: Hydrolysis of Glycyl-L-aspartate | Glycyl-L-aspartate + H2O ⇌ L-aspartate + Glycine | cytosol | 3.4.11.23 | (ERR2221136.contigs.RAST.CDS.1795 or ERR2221136.contigs.RAST.CDS.1121) or (ERR2221136.contigs.RAST.CDS.3604 or ERR2221136.contigs.RAST.CDS.2905) | -
GLYGLN1c: Hydrolysis of Glycyl-L-glutamine | Glycyl-L-glutamine + H2O ⇌ L-glutamine + Glycine | cytosol | 3.4.11.23 | (ERR2221136.contigs.RAST.CDS.1795 or ERR2221136.contigs.RAST.CDS.1121) or (ERR2221136.contigs.RAST.CDS.2905 or ERR2221136.contigs.RAST.CDS.3604) | -
GLYGLU1c: Hydrolysis of Glycyl-L-glutamate | Glycyl-L-glutamate + H2O ⇌ L-glutamate + Glycine | cytosol | 3.4.11.23 | (ERR2221136.contigs.RAST.CDS.1795 or ERR2221136.contigs.RAST.CDS.1121) or (ERR2221136.contigs.RAST.CDS.2905 or ERR2221136.contigs.RAST.CDS.3604) | -
GLYLEUHYDROc: Hydrolysis of Glycylleucine | Glycylleucine + H2O ⇌ Glycine + L-leucine | cytosol | 3.4.11.2 | (ERR2221136.contigs.RAST.CDS.1795 or ERR2221136.contigs.RAST.CDS.1121) or (ERR2221136.contigs.RAST.CDS.3604 or ERR2221136.contigs.RAST.CDS.2905) | -
GLYPHEHYc: Hydrolysis of Glycylphenylalanine | Glycylphenylalanine + H2O ⇌ Glycine + L-phenylalanine | cytosol | 3.4.11.2 | (ERR2221136.contigs.RAST.CDS.1121 or ERR2221136.contigs.RAST.CDS.1795) or (ERR2221136.contigs.RAST.CDS.3604 or ERR2221136.contigs.RAST.CDS.2905) | -
GLYPROPRO1c: Hydrolysis of Prolylglycine | Glycylproline + H2O ⇌ Glycine + L-proline | cytosol | 3.4.13.18 | (ERR2221136.contigs.RAST.CDS.1121 or ERR2221136.contigs.RAST.CDS.1795) or (ERR2221136.contigs.RAST.CDS.3604 or ERR2221136.contigs.RAST.CDS.2905) | -
GLYTYR1c: Hydrolysis of Glycyl-L-tyrosine | Glycyl-L-tyrosine + H2O ⇌ Glycine + L-tyrosine | cytosol | 3.4.11.23 | (ERR2221136.contigs.RAST.CDS.1795 or ERR2221136.contigs.RAST.CDS.1121) or (ERR2221136.contigs.RAST.CDS.3604 or ERR2221136.contigs.RAST.CDS.2905) | -
AMPTASEGC: Gly-Cys aminopeptidase | Gly-Cys + H2O → L-cysteine + Glycine | cytosol | - | (ERR2221136.contigs.RAST.CDS.1121 or ERR2221136.contigs.RAST.CDS.1795) or (ERR2221136.contigs.RAST.CDS.3604 or ERR2221136.contigs.RAST.CDS.2905) | -